A KEGG organism pathway
Organism: Phyllostomus discolor (pale spear-nosed bat) (Eukaryotes > Animals > Mammals > Chiroptera)
Projected from a reference pathway through KEGG orthologs, so not all of it need apply to this organism.

Interactions and regulation (reference wiring, genes placed by orthology):
- Key: -> activation, -| inhibition, => induced expression, =| repressed expression, --- binding, -+- dissociation, ..> indirect effect, -/- lost interaction, ... state change.
- TNFSF10 -> 114503748 [TNFRSF10A_B]
- 114503748 [TNFRSF10A_B] -> FADD
- FADD -> CASP8; CASP10
- CASP10 -> BID
- CASP8 -> CASP6; CASP3; CASP7; BID
- CASP6 -| LMNA/LMNB2/LMNB1; ACTG1/ACTB
- CASP7 -| PARP1 group (PARP1, PARP2, PARP4, PARP3); ACTG1/ACTB
- CASP3 -| SPTAN1; PARP1 group; DFFA; ACTG1/ACTB
- FASLG -> FAS
- FAS -> FADD; DAXX
- DAXX -> MAP3K5
- MAP3K5 -> MAPK9/MAPK8/MAPK10 (phosphorylation)
- MAPK9/MAPK8/MAPK10 -| BCL2L1; BCL2 (phosphorylation)
- MAPK9/MAPK8/MAPK10 -> BID
- MAPK9/MAPK8/MAPK10 -> BAD; JUN; FOS (phosphorylation)
- BAD -| BCL2
- BCL2 -| BAX; BAK1
- BCL2L1 -| BAX; BAK1
- FOS => TP53; FAS; FASLG; BCL2L11; HRK
- JUN => TP53; FAS; FASLG; BCL2L11; HRK
- CFLAR -| CASP8; CASP10
- the complex of TRAF2 + ERN1 -> MAP3K5
- EIF2AK3 phosphorylates EIF2S1/114500522 [EIF2S1]
- EIF2S1/114500522 [EIF2S1] -> ATF4
- ATF4 => DDIT3
- DDIT3 -| BCL2L1; BCL2 (indirect effect)
- Calcium cation -> CAPN1/114512462 [CAPN2]
- CAPN1/114512462 [CAPN2] -> 114499895 [CASP12]
- 114499895 [CASP12] -> CASP3; CASP7
- 114492846 [GZMB] group (114492846 [GZMB], 114492848 [GZMB], 114492886 [GZMB], 114492957 [GZMB]) -| TUBAL3 group (TUBAL3, TUBA1C, TUBA8, 114495658 [TUBA], 114509275 [TUBA], 114510140 [TUBA], 114512626 [TUBA], 114513013 [TUBA], 114513014 [TUBA], 114494211 [TUBA]); MCL1; LMNA/LMNB2/LMNB1; PARP1 group; DFFA
- 114492846 [GZMB] group -> CASP3; CASP7; CASP8; BID
- TNF -> TNFRSF1A
- TNFRSF1A -> the complex of FADD + TRADD; the complex of TRAF2 + RIPK1 + TRADD
- the complex of FADD + TRADD -> CASP8; CASP10
- TRAF2 -> DAB2IP; MAP3K14
- DAB2IP -> MAP3K5
- MAP3K14 -> CHUK/IKBKB/IKBKG (phosphorylation)
- CHUK/IKBKB/IKBKG phosphorylates NFKBIA
- NFKBIA -+- NFKB1/RELA
- NFKB1/RELA => PTPN13; CFLAR; BIRC2 group (BIRC2, BIRC3, XIAP, BIRC5, 114490782 [BIRC5]); GADD45A/GADD45B/GADD45G; TRAF1/TRAF2; BCL2L1; BCL2A1
- the complex of CASP2 + PIDD1 -> BID
- CTSB group (CTSB, CTSC, CTSD, CTSF, CTSH, CTSK, CTSV, CTSO, CTSS, CTSW, CTSZ, 114512568 [CTSL]) -| BCL2L1; BCL2; BIRC2 group
- CTSB group -> BID
- BIRC2 group -| CASP9; CASP3; CASP7
- CASP9 -| PARP1 group
- CASP9 -> CASP6; CASP3; CASP7
- MCL1 -| BCL2L11
- BCL2L11 -| BCL2L1; BCL2
- BCL2L11 -> BAX
- DIABLO -| BIRC2 group
- 114503096 [SEPT4] -| BIRC2 group
- HTRA2 -| BIRC2 group
- ATM -> TP53 (phosphorylation)
- TP53 => BAK1; BAX; PIDD1; BID; APAF1; FAS; 114503748 [TNFRSF10A_B]; BBC3; PMAIP1
- PMAIP1 -| BCL2; BCL2L1
- BBC3 -| BCL2; BCL2L1
- 114499664 [CYC] group (114499664 [CYC], 114506519 [CYC], 114508100 [CYC], 114506811 [CYC]) -> CASP9
- 114499664 [CYC] group --- APAF1
- APAF1 -> CASP9
- NGF -> NTRK1
- NTRK1 -> PIK3CD group (PIK3CD, PIK3CA, PIK3CB, PIK3R3, PIK3R2, PIK3R1); HRAS/KRAS/NRAS (indirect effect)
- HRAS/KRAS/NRAS -> RAF1
- RAF1 -> MAP2K1/MAP2K2 (phosphorylation)
- MAP2K1/MAP2K2 -> MAPK1/MAPK3 (phosphorylation)
- MAPK1/MAPK3 => BCL2 (indirect effect)
- PIK3CD group -> Phosphatidylinositol-3,4,5-trisphosphate
- Phosphatidylinositol-3,4,5-trisphosphate -> PDPK1
- PDPK1 -> AKT2/AKT3/AKT1 (phosphorylation)
- AKT2/AKT3/AKT1 -| BAD (phosphorylation)
- AKT2/AKT3/AKT1 -> CHUK/IKBKB/IKBKG (phosphorylation)
- IL3 -> IL3RA/CSF2RB
- IL3RA/CSF2RB -> HRAS/KRAS/NRAS
- IL3RA/CSF2RB -> PIK3CD group (indirect effect)

Genes:
- TNFSF10 (114490557): tumor necrosis factor ligand superfamily member 10 [K04721]
- 114503748: tumor necrosis factor receptor superfamily member 10A/B [K04722]
- FASLG (114512032): tumor necrosis factor ligand superfamily member 6 [K04389]
- FAS (114497076): tumor necrosis factor receptor superfamily member 6 [K04390]
- FADD (114489990): FAS-associated death domain protein [K02373]
- TNF (114495334): tumor necrosis factor isoform X1 [K03156]
- TNFRSF1A (114514124): tumor necrosis factor receptor superfamily member 1A [K03158]
- TRADD (114488446): tumor necrosis factor receptor type 1-associated DEATH domain protein isoform X1 [K03171]
- CFLAR (114494605): CASP8 and FADD-like apoptosis regulator isoform X1 [K04724]
- CASP8 (114494575): caspase-8 isoform X1 [K04398; EC 3.4.22.61]
- CASP10 (114494329): caspase-10 isoform X2 [K04400; EC 3.4.22.63]
- CASP6 (114492304): caspase-6 isoform X1 [K04396; EC 3.4.22.59]
- CASP3 (114508735): caspase-3 [K02187; EC 3.4.22.56]
- CASP7 (114497398): caspase-7 isoform X1 [K04397; EC 3.4.22.60]
- BID (114508724): BH3-interacting domain death agonist [K04726]
- BAX (114510992): apoptosis regulator BAX isoform X1 [K02159]
- BAK1 (114494928): LOW QUALITY PROTEIN: bcl-2 homologous antagonist/killer [K14021]
- DIABLO (114509784): diablo homolog, mitochondrial [K10522]
- 114503096: septin-4 isoform X1 [K16943]
- HTRA2 (114500921): serine protease HTRA2, mitochondrial [K08669; EC 3.4.21.108]
- 114499664: cytochrome c-like [K08738]
- 114506519: cytochrome c-like [K08738]
- 114508100: cytochrome c [K08738]
- 114506811: cytochrome c-like [K08738]
- APAF1 (114512815): apoptotic protease-activating factor 1 isoform X1 [K02084]
- CASP9 (114497767): caspase-9 [K04399; EC 3.4.22.62]
- PRF1 (114497807): perforin-1 [K07818]
- 114492846: granzyme B(G,H)-like [K01353; EC 3.4.21.79]
- 114492848: granzyme B(G,H)-like isoform X1 [K01353; EC 3.4.21.79]
- 114492886: cathepsin G-like [K01353; EC 3.4.21.79]
- 114492957: granzyme B(G,H)-like [K01353; EC 3.4.21.79]
- 114495658: tubulin alpha-4A chain [K07374]
- 114509275: tubulin alpha-3 chain [K07374]
- 114510140: LOW QUALITY PROTEIN: tubulin alpha-3 chain [K07374]
- 114512626: LOW QUALITY PROTEIN: tubulin alpha chain-like [K07374]
- TUBAL3 (114492318): tubulin alpha chain-like 3 [K07374]
- 114513013: tubulin alpha-1A chain [K07374]
- 114513014: tubulin alpha-1B chain isoform X1 [K07374]
- TUBA1C (114513015): tubulin alpha-1C chain isoform X2 [K07374]
- 114494211: tubulin alpha-1D chain-like isoform X1 [K07374]
- TUBA8 (114508573): tubulin alpha-8 chain isoform X1 [K07374]
- MCL1 (114488771): induced myeloid leukemia cell differentiation protein Mcl-1 isoform X1 [K02539]
- ACTG1 (114504029): actin, cytoplasmic 2 [K05692]
- ACTB (114509151): actin, cytoplasmic 1 [K05692]
- SPTAN1 (114496672): spectrin alpha chain, non-erythrocytic 1 isoform X3 [K06114]
- LMNA (114488783): lamin [K12641]
- LMNB2 (114502778): lamin-B2 [K07611]
- LMNB1 (114501516): lamin-B1 isoform X1 [K07611]
- PARP1 (114512309): poly [ADP-ribose] polymerase 1 isoform X2 [K24070; EC 2.4.2.30]
- PARP2 (114490297): poly [ADP-ribose] polymerase 2 isoform X4 [K10798, K28005; EC 2.4.2.-, 2.4.2.30]
- PARP4 (114512806): LOW QUALITY PROTEIN: protein mono-ADP-ribosyltransferase PARP4 [K10798; EC 2.4.2.-]
- PARP3 (114501772): protein mono-ADP-ribosyltransferase PARP3 isoform X2 [K10798; EC 2.4.2.-]
- DFFA (114497696): DNA fragmentation factor subunit alpha [K02310]
- DFFB (114497518): DNA fragmentation factor subunit beta [K02311; EC 3.-.-.-]
- ENDOG (114506401): endonuclease G, mitochondrial [K01173]
- AIFM1 (114504640): apoptosis-inducing factor 1, mitochondrial isoform X1 [K04727; EC 1.-.-.-]
- ERN1 (114503814): serine/threonine-protein kinase/endoribonuclease IRE1 isoform X1 [K08852; EC 2.7.11.1, 3.1.26.-]
- TRAF2 (114504307): TNF receptor-associated factor 2 [K03173; EC 2.3.2.27]
- ITPR1 (114501461): LOW QUALITY PROTEIN: inositol 1,4,5-trisphosphate receptor type 1 [K04958]
- ITPR2 (114513086): inositol 1,4,5-trisphosphate receptor type 2 isoform X1 [K04959]
- ITPR3 (114493819): inositol 1,4,5-trisphosphate receptor type 3 isoform X2 [K04960]
- CAPN1 (114499495): calpain-1 catalytic subunit [K01367; EC 3.4.22.52]
- 114512462: calpain-2 catalytic subunit [K03853; EC 3.4.22.53]
- 114499895: LOW QUALITY PROTEIN: inactive caspase-12-like [K04741; EC 3.4.22.-]
- EIF2AK3 (114496093): eukaryotic translation initiation factor 2-alpha kinase 3 [K08860; EC 2.7.11.1]
- EIF2S1 (114492274): LOW QUALITY PROTEIN: eukaryotic translation initiation factor 2 subunit 1 [K03237]
- 114500522: LOW QUALITY PROTEIN: eukaryotic translation initiation factor 2 subunit 1-like [K03237]
- ATF4 (114512782): cyclic AMP-dependent transcription factor ATF-4 [K04374]
- DDIT3 (114512688): DNA damage-inducible transcript 3 protein [K04452]
- CTSB (114503270): cathepsin B isoform X1 [K01363; EC 3.4.22.1]
- CTSC (114499527): dipeptidyl peptidase 1 isoform X1 [K01275; EC 3.4.14.1]
- CTSD (114499337): cathepsin D [K01379; EC 3.4.23.5]
- CTSF (114499790): cathepsin F [K01373; EC 3.4.22.41]
- CTSH (114488579): pro-cathepsin H [K01366; EC 3.4.22.16]
- CTSK (114489030): cathepsin K [K01371; EC 3.4.22.38]
- 114512568: cathepsin L1-like isoform X1 [K01365; EC 3.4.22.15]
- CTSV (114512577): cathepsin L2 [K01365; EC 3.4.22.15]
- CTSO (114503348): cathepsin O isoform X1 [K01374; EC 3.4.22.42]
- CTSS (114489220): cathepsin S isoform X2 [K01368; EC 3.4.22.27]
- CTSW (114500471): cathepsin W [K08569; EC 3.4.22.-]
- CTSZ (114506467): cathepsin Z [K08568; EC 3.4.18.1]
- BIRC2 (114498544): baculoviral IAP repeat-containing protein 2 [K16060]
- BIRC3 (114500581): baculoviral IAP repeat-containing protein 3 [K16060]
- XIAP (114504538): E3 ubiquitin-protein ligase XIAP [K04725; EC 2.3.2.27]
- BIRC5 (114503458): baculoviral IAP repeat-containing protein 5 [K08731]
- 114490782: baculoviral IAP repeat-containing protein 5-like [K08731]
- BCL2L11 (114500015): bcl-2-like protein 11 isoform X1 [K16341]
- BCL2L1 (114506927): bcl-2-like protein 1 [K04570]
- BCL2 (114507071): apoptosis regulator Bcl-2 [K02161]
- DAXX (114493976): death domain-associated protein 6 [K02308]
- RIPK1 (114497608): receptor-interacting serine/threonine-protein kinase 1 isoform X1 [K02861; EC 2.7.11.1]
- DAB2IP (114493992): disabled homolog 2-interacting protein isoform X1 [K19901]
- MAP3K5 (114494013): mitogen-activated protein kinase kinase kinase 5 isoform X2 [K04426; EC 2.7.11.25]
- MAPK9 (114509631): mitogen-activated protein kinase 9 isoform X2 [K04440; EC 2.7.11.24]
- MAPK8 (114496029): mitogen-activated protein kinase 8 [K04440; EC 2.7.11.24]
- MAPK10 (114492422): mitogen-activated protein kinase 10 isoform X1 [K04440; EC 2.7.11.24]
- BAD (114499526): bcl2-associated agonist of cell death isoform X2 [K02158]
- JUN (114496428): transcription factor AP-1 [K04448]
- FOS (114493153): proto-oncogene c-Fos [K04379]
- TP53 (114515376): cellular tumor antigen p53 isoform X1 [K04451]
- HRK (114510136): activator of apoptosis harakiri [K02512]
- MAP3K14 (114502860): mitogen-activated protein kinase kinase kinase 14 [K04466; EC 2.7.11.25]
- CHUK (114496345): inhibitor of nuclear factor kappa-B kinase subunit alpha isoform X1 [K04467; EC 2.7.11.10]
- IKBKB (114508493): inhibitor of nuclear factor kappa-B kinase subunit beta isoform X1 [K07209; EC 2.7.11.10]
- IKBKG (114504586): NF-kappa-B essential modulator isoform X1 [K07210]
- NFKBIA (114492937): NF-kappa-B inhibitor alpha [K04734]
- NFKB1 (114492465): nuclear factor NF-kappa-B p105 subunit isoform X3 [K02580]
- RELA (114499888): transcription factor p65 [K04735]
- PTPN13 (114491494): tyrosine-protein phosphatase non-receptor type 13 isoform X3 [K02374]
- GADD45A (114497596): growth arrest and DNA damage-inducible protein GADD45 alpha [K04402]
- GADD45B (114504094): growth arrest and DNA damage-inducible protein GADD45 beta [K04402]
- GADD45G (114512579): growth arrest and DNA damage-inducible protein GADD45 gamma [K04402]
- TRAF1 (114507728): TNF receptor-associated factor 1 [K03172]
- BCL2A1 (114488659): bcl-2-related protein A1 [K02162]
- ATM (114498399): LOW QUALITY PROTEIN: serine-protein kinase ATM [K04728; EC 2.7.11.1]
- PIDD1 (114499330): p53-induced death domain-containing protein 1 [K10130]
- BBC3 (114511715): bcl-2-binding component 3 isoform X1 [K10132]
- PMAIP1 (114507019): phorbol-12-myristate-13-acetate-induced protein 1 [K10131]
- CASP2 (114507769): caspase-2 isoform X4 [K02186; EC 3.4.22.55]
- NGF (114488932): beta-nerve growth factor [K02582]
- NTRK1 (114489015): high affinity nerve growth factor receptor isoform X1 [K03176; EC 2.7.10.1]
- IL3 (114510347): interleukin-3 [K04736]
- IL3RA (114489875): interleukin-3 receptor subunit alpha [K04737]
- CSF2RB (114513933): cytokine receptor common subunit beta isoform X1 [K04738]
- PIK3CD (114497407): phosphatidylinositol 4,5-bisphosphate 3-kinase catalytic subunit delta isoform isoform X1 [K00922; EC 2.7.1.153]
- PIK3CA (114490993): LOW QUALITY PROTEIN: phosphatidylinositol 4,5-bisphosphate 3-kinase catalytic subunit alpha isoform [K00922; EC 2.7.1.153]
- PIK3CB (114501452): phosphatidylinositol 4,5-bisphosphate 3-kinase catalytic subunit beta isoform isoform X1 [K00922; EC 2.7.1.153]
- PIK3R3 (114496100): phosphatidylinositol 3-kinase regulatory subunit gamma isoform X1 [K02649]
- PIK3R2 (114502559): phosphatidylinositol 3-kinase regulatory subunit beta [K02649]
- PIK3R1 (114501063): phosphatidylinositol 3-kinase regulatory subunit alpha isoform X1 [K02649]
- PDPK1 (114495251): 3-phosphoinositide-dependent protein kinase 1 isoform X1 [K06276; EC 2.7.11.1]
- AKT2 (114510957): RAC-beta serine/threonine-protein kinase [K04456; EC 2.7.11.1]
- AKT3 (114512350): RAC-gamma serine/threonine-protein kinase [K04456; EC 2.7.11.1]
- AKT1 (114492688): RAC-alpha serine/threonine-protein kinase [K04456; EC 2.7.11.1]
- HRAS (114499504): GTPase HRas isoform X2 [K02833]
- KRAS (114512682): GTPase KRas isoform X1 [K07827]
- NRAS (114489186): GTPase NRas [K07828]
- RAF1 (114501905): RAF proto-oncogene serine/threonine-protein kinase [K04366; EC 2.7.11.1]
- MAP2K1 (114491735): dual specificity mitogen-activated protein kinase kinase 1 isoform X1 [K04368; EC 2.7.12.2]
- MAP2K2 (114503388): dual specificity mitogen-activated protein kinase kinase 2 [K04369; EC 2.7.12.2]
- MAPK1 (114510156): mitogen-activated protein kinase 1 [K04371; EC 2.7.11.24]
- MAPK3 (114496946): mitogen-activated protein kinase 3 [K04371; EC 2.7.11.24]

Compounds on the reference map, across all species:
Hydrogen peroxide; Calcium cation; Sphingosine; Phosphatidylinositol-3,4,5-trisphosphate

Name of this pathway: Apoptosis - Phyllostomus discolor (pale spear-nosed bat)
KEGG pathway pdic04210
Class: Cellular Processes > Cell growth and death

Apoptosis is a genetically programmed process for the elimination of damaged or redundant cells by activation of caspases (aspartate-specific cysteine proteases). The onset of apoptosis is controlled by numerous interrelating processes. The 'extrinsic' pathway involves stimulation of members of the tumor necrosis factor (TNF) receptor subfamily, such as TNFRI, CD95/Fas or TRAILR (death receptors), located at the cell surface, by their specific ligands, such as TNF-alpha, FasL or TRAIL, respectively. The 'intrinsic' pathway is activated mainly by non-receptor stimuli, such as DNA damage, ER stress, metabolic stress, UV radiation or growth-factor deprivation. The central event in the 'intrinsic' pathway is the mitochondrial outer membrane permeabilization (MOMP), which leads to the release of cytochrome c. These two pathways converge at the level of effector caspases, such as caspase-3 and caspase-7. The third major pathway is initiated by the constituents of cytotoxic granules (e.g. Perforin and Granzyme B) that are released by CTLs (cytotoxic T-cells) and NK (natural killer) cells. Granzyme B, similarly to the caspases, cleaves its substrates after aspartic acid residues, suggesting that this protease has the ability to activate members of the caspase family directly. It is the balance between the pro-apoptotic and anti-apoptotic signals that eventually determines whether cells will undergo apoptosis, survive or proliferate. TNF family of ligands activates anti-apoptotic or cell-survival signals as well as apoptotic signals. NGF and Interleukin-3 promotes the survival, proliferation and differentiation of neurons or hematopoietic cells, respectively. Withdrawal of these growth factors leads to cell death, as described above.

Related pathways:
- MAPK signaling pathway; Calcium signaling pathway; NF-kappa B signaling pathway; p53 signaling pathway; Protein processing in endoplasmic reticulum; PI3K-Akt signaling pathway; Natural killer cell mediated cytotoxicity; TNF signaling pathway
